NAD(+) biosynthesis in Pseudarthrobacter siccitolerans

Class: Cofactor biosynthesis. Proteins placed by automatic annotation (unreviewed entries).

Sub-pathway: iminoaspartate from L-aspartate (oxidase route)
Step 1 of 1: L-aspartate oxidase (EC 1.4.3.16). Genes: nadB (ARTSIC4J27_1637, A0A024H1P7)
  L-aspartate + O2 = iminosuccinate + H2O2 [RHEA:25876]

Sub-pathway: nicotinate D-ribonucleotide from nicotinate
Step 1 of 1: nicotinate phosphoribosyltransferase (EC 6.3.4.21). Genes: pncB (ARTSIC4J27_1615, A0A024H1A7)
  5-phospho-alpha-D-ribose 1-diphosphate + nicotinate + ATP + H2O = nicotinate beta-D-ribonucleotide + ADP + phosphate + diphosphate [RHEA:36163]

Sub-pathway: quinolinate from L-kynurenine
Step 2 of 3: kynureninase (EC 3.7.1.3). Genes: kynU (ARTSIC4J27_2760, A0A024H4H3)
  L-kynurenine + H2O = anthranilate + L-alanine + H(+) [RHEA:16813]
  3-hydroxy-L-kynurenine + H2O = 3-hydroxyanthranilate + L-alanine + H(+) [RHEA:25143]

Sub-pathway: quinolinate from iminoaspartate
Step 1 of 1: quinolinate synthase (EC 2.5.1.72). Genes: nadA (ARTSIC4J27_1636, A0A024H0Y9)
  iminosuccinate + dihydroxyacetone phosphate = quinolinate + phosphate + 2 H2O + H(+) [RHEA:25888]

Sub-pathway: nicotinate D-ribonucleotide from quinolinate
Step 1 of 1: nicotinate-nucleotide diphosphorylase (carboxylating) (EC 2.4.2.19). Genes: nadC (ARTSIC4J27_1638, A0A024H0G5)
  nicotinate beta-D-ribonucleotide + CO2 + diphosphate = quinolinate + 5-phospho-alpha-D-ribose 1-diphosphate + 2 H(+) [RHEA:12733]

Sub-pathway: deamido-NAD(+) from nicotinate D-ribonucleotide
Step 1 of 1: nicotinate-nucleotide adenylyltransferase (EC 2.7.7.18). Genes: nadD (ARTSIC4J27_1805, A0A024H1F8)
  nicotinate beta-D-ribonucleotide + ATP + H(+) = deamido-NAD(+) + diphosphate [RHEA:22860]

Sub-pathway: NAD(+) from deamido-NAD(+) (ammonia route)
Step 1 of 1: NAD(+) synthase (EC 6.3.1.5). Genes: nadE (ARTSIC4J27_3654, A0A024H7E0)
  deamido-NAD(+) + NH4(+) + ATP = AMP + diphosphate + NAD(+) + H(+) [RHEA:21188]
